Thiamine diphosphate biosynthesis in Carboxydothermus islandicus

Class: Cofactor biosynthesis. Proteins placed by automatic annotation (unreviewed entries).

Sub-pathway: 4-methyl-5-(2-phosphoethyl)-thiazole from 5-(2-hydroxyethyl)-4-methylthiazole
Step 1 of 1: hydroxyethylthiazole kinase (EC 2.7.1.50). Genes: thiM (ciss_23750, A0A1L8D5K0)
  5-(2-hydroxyethyl)-4-methylthiazole + ATP = 4-methyl-5-(2-phosphooxyethyl)-thiazole + ADP + H(+) [RHEA:24212]

Sub-pathway: thiamine phosphate from 4-amino-2-methyl-5-diphosphomethylpyrimidine and 4-methyl-5-(2-phosphoethyl)-thiazole
Step 1 of 1: thiamine phosphate synthase (EC 2.5.1.3). Genes: thiE (ciss_19010, A0A1L8D470), thiE (ciss_23770, A0A1L8D5P9)
  2-(2-carboxy-4-methylthiazol-5-yl)ethyl phosphate + 4-amino-2-methyl-5-(diphosphooxymethyl)pyrimidine + 2 H(+) = thiamine phosphate + CO2 + diphosphate [RHEA:47848]
  2-[(2R,5Z)-2-carboxy-4-methylthiazol-5(2H)-ylidene]ethyl phosphate + 4-amino-2-methyl-5-(diphosphooxymethyl)pyrimidine + 2 H(+) = thiamine phosphate + CO2 + diphosphate [RHEA:47844]
  4-methyl-5-(2-phosphooxyethyl)-thiazole + 4-amino-2-methyl-5-(diphosphooxymethyl)pyrimidine + H(+) = thiamine phosphate + diphosphate [RHEA:22328]

Sub-pathway: thiamine diphosphate from thiamine phosphate
Step 1 of 1: thiamine-phosphate kinase (EC 2.7.4.16). Genes: thiL (ciss_23740, A0A1L8D5S5)
  thiamine phosphate + ATP = thiamine diphosphate + ADP [RHEA:15913]

Not placed at a step:
Member: phosphomethylpyrimidine synthase (EC 4.1.99.17). Genes: thiC (ciss_23760, A0A1L8D5I0)
  5-amino-1-(5-phospho-beta-D-ribosyl)imidazole + S-adenosyl-L-methionine = 4-amino-2-methyl-5-(phosphooxymethyl)pyrimidine + CO + 5'-deoxyadenosine + formate + L-methionine + 3 H(+) [RHEA:24840]
Member: thiazole synthase (EC 2.8.1.10). Genes: ciss_19040 (A0A1L8D4H1)
  [ThiS sulfur-carrier protein]-C-terminal-Gly-aminoethanethioate + 2-iminoacetate + 1-deoxy-D-xylulose 5-phosphate = [ThiS sulfur-carrier protein]-C-terminal Gly-Gly + 2-[(2R,5Z)-2-carboxy-4-methylthiazol-5(2H)-ylidene]ethyl phosphate + 2 H2O + H(+) [RHEA:26297]
